DTDP-L-rhamnose biosynthesis in Pandoraea captiosa

Class: Carbohydrate biosynthesis. Proteins placed by automatic annotation (unreviewed entries).

Member: dTDP-4-dehydrorhamnose 3,5-epimerase (EC 5.1.3.13). Genes: rfbC (PCA31118_04077, A0A5E5AG53)
  dTDP-4-dehydro-6-deoxy-alpha-D-glucose = dTDP-4-dehydro-beta-L-rhamnose [RHEA:16969]
Member: dTDP-4-dehydrorhamnose reductase (EC 1.1.1.133). Genes: PCA31118_03759 (A0A5E5AC29), PCA31118_03677 (A0A5E5ADD3)
  dTDP-beta-L-rhamnose + NADP(+) = dTDP-4-dehydro-beta-L-rhamnose + NADPH + H(+) [RHEA:21796]
